Proline Metabolism (SMP0387518, PW396329)

Organism: Escherichia coli O111:H- str. 11128
Category: Metabolite Pathway / Metabolic
Propagated by homology from SMP0000815

Summary
The creation of L-proline in E. coli starts with L-glutamic acid being phosphorylated through an ATP driven glutamate 5-kinase resulting in a L-glutamic acid 5-phosphate. This compound is then reduced through an NADPH driven gamma glutamyl phosphate reductase resulting in the release of a phosphate, an NADP and a L-glutamic gamma-semialdehyde. L-glutamic gamma-semialdehyde is dehydrated spontaneously, resulting in a release of water,hydrogen ion and 1-Pyrroline-5-carboxylic acid. The latter compound is reduced by an NADPH driven pyrroline-5-carboxylate reductase which is then reduced to L-proline. L-proline works as a repressor of the pyrroline-5-carboxylate reductase enzyme and glutamate 5-kinase. Three genetic loci, proA, proB and proC control the biosynthesis of L-proline in E. coli.The pathway begins with a reaction that is catalyzed by γ-glutamyl kinase, which is encoded by proB. Next, NADPH-dependent reduction of γ-glutamyl phosphate to glutamate-5-semialdehyde, occurs through catalyzation by glutamate-5-semialdehyde dehydrogenase, encoded by proA. Following this, both enzymes join together in a multimeric bi-functional enzyme complex called γ-glutamyl kinase-GP-reductase multienzyme complex. This formation is thought to protect the highly labile glutamyl phosphate from the antagonistic nucleophilic and aqueous environment found in the cell. Finally, NADPH-dependent pyrroline-5-carboxylate reductase encoded by proC catalyzes the reduction of pyrroline 5-carboxylate into L-proline. Proline is metabolized in E. coli by returning to the form of L-glutamate, which is then degraded to α-ketoglutarate,which serves as an intermediary of the TCA cycle. Interestingly enough, L-glutamate, the obligate intermediate of the proline degradation pathway, is not able to serve as an outright source of carbon and energy for E. coli, because the rate at which glutamate transport supplies exogenous glutamate is not adequate. The process by which proline is turned into L-glutamate starts with L-proline interacting with ubiquinone through a bifunctional protein putA resulting in an ubiquinol, a hydrogen ion and a 1-pyrroline-5-carboxylic acid. The latter compound is then hydrated spontaneously resulting in a L-glutamic gamma-semialdehyde. This compound is then processed by interacting with water through an NAD driven bifunctional protein putA resulting in a hydrogen ion, NADH and L-glutamic acid.

Reactions among these elements
1. L-Glutamic γ-semialdehyde <=> 1-Pyrroline-5-carboxylic acid

Genes in the diagram
proA, proC, putA, proB, gltL, gltK, gltJ, gltI

Compounds and other labels in the diagram
1-Pyrroline-5-carboxylic acid; Adenosine diphosphate; Adenosine triphosphate; Hydrogen Ion; L-Glutamic acid; L-Glutamic acid 5-phosphate; L-Glutamic γ-semialdehyde; L-Proline; NAD; NADH; NADP; NADPH; Phosphate; Ubiquinol-1; Ubiquinone-1; Water

References
PMID 6089111, PMID 9278503, PMID 16738553, PMID 6296787, PMID 7966312, PMID 8905232